Organism: Malacoplasma iowae DK-CPA. Proteins placed by automatic annotation (unreviewed entries).

Member: methenyltetrahydrofolate cyclohydrolase (EC 3.5.4.9); methylenetetrahydrofolate dehydrogenase (NADP(+)) (EC 1.5.1.5). Genes: folD (P271_529, A0A084U3Z2)
  (6R)-5,10-methenyltetrahydrofolate + H2O = (6R)-10-formyltetrahydrofolate + H(+) [RHEA:23700]
  (6R)-5,10-methylene-5,6,7,8-tetrahydrofolate + NADP(+) = (6R)-5,10-methenyltetrahydrofolate + NADPH [RHEA:22812]

Pathway: tetrahydrofolate interconversion (one-carbon metabolism) in Malacoplasma iowae DK-CPA.
